A KEGG organism pathway
Organism: Scomber japonicus (chub mackerel) (Eukaryotes > Animals > Fishes > other Teleostei)
Genes are placed on KEGG's reference pathway by orthology. The organism may not use every step.

## Genes
eif2s1b (128376664): eukaryotic translation initiation factor 2 subunit 1b [K03237]
eif2s2 (128357448): translation initiation factor 2 subunit 2 [K03238]
eif2b1 (128380748): translation initiation factor eIF-2B subunit alpha [K03239]
eif2b5 (128369534): translation initiation factor eIF-2B subunit epsilon [K03240]
eif2b3 (128369196): translation initiation factor eIF-2B subunit gamma [K03241]
eif2s3 (128382119): translation initiation factor 2 subunit 3 [K03242]
hspa9 (128363418): molecular chaperone DnaK [K04043]
hspd1 (128367850): 60 kDa heat shock protein, mitochondrial [K04077; EC 5.6.1.7]
hsp90aa1.2 (128377116): molecular chaperone HtpG [K04079]
hsp90aa1.1 (128377117): molecular chaperone HtpG [K04079]
hsp90ab1 (128377577): molecular chaperone HtpG [K04079]
atf4a (128375114): cyclic AMP-dependent transcription factor ATF-4 [K04374]
atf4b (128378905): activating transcription factor 4b [K04374]
ddit3 (128355973): DNA damage-inducible transcript 3 protein [K04452]
hdr (128364981): hematopoietic death receptor [K04722]
tnfrsfa (128380553): tumor necrosis factor receptor superfamily, member a [K04722]
ppp1cc (128364582): serine\/threonine-protein phosphatase PP1-gamma catalytic subunit A [K06269; EC 3.1.3.16]
128375539: serine\/threonine-protein phosphatase PP1-beta catalytic subunit-like [K06269; EC 3.1.3.16]
128377082: serine\/threonine-protein phosphatase PP1-beta catalytic subunit-like [K06269; EC 3.1.3.16]
ppp1caa (128379304): protein phosphatase 1, catalytic subunit, alpha isozyme a [K06269; EC 3.1.3.16]
ppp1cab (128381386): protein phosphatase 1, catalytic subunit, alpha isozyme b [K06269; EC 3.1.3.16]
128384002: serine\/threonine-protein phosphatase PP1-beta catalytic subunit [K06269; EC 3.1.3.16]
mtor (128356865): serine/threonine-protein kinase mTOR isoform X1 [K07203; EC 2.7.11.1]
rptor (128367812): regulatory-associated protein of mTOR isoform X1 [K07204]
128375207: glutathione-specific gamma-glutamylcyclotransferase 1-like [K07232; EC 4.3.2.7]
chac1 (128377400): glutathione-specific gamma-glutamylcyclotransferase 1 [K07232; EC 4.3.2.7]
chac2 (128380928): putative glutathione-specific gamma-glutamylcyclotransferase 2 [K07232; EC 4.3.2.7]
mlst8 (128381275): target of rapamycin complex subunit lst8 [K08266]
128373022: DNA-damage-inducible transcript 4 [K08270]
ddit4 (128381378): DNA damage-inducible transcript 4 protein [K08270]
128355156: gamma-aminobutyric acid receptor-associated protein-like 2 [K08341]
128355165: gamma-aminobutyric acid receptor-associated protein-like 2 [K08341]
gabarapl2 (128358838): gamma-aminobutyric acid receptor-associated protein-like 2 [K08341]
zgc:92606 (128365888): gamma-aminobutyric acid receptor-associated protein-like 1 [K08341]
gabarapa (128383872): GABA(A) receptor-associated protein a [K08341]
lonp1 (128361331): lon protease homolog, mitochondrial [K08675; EC 3.4.21.53]
eif2ak3 (128375933): eukaryotic translation initiation factor 2-alpha kinase 3 isoform X1 [K08860; EC 2.7.11.1]
128360216: uncharacterized protein LOC128360216 [K09044]
hspa5 (128380712): endoplasmic reticulum chaperone BiP [K09490; EC 5.6.1.10]
telo2 (128381918): telomere length regulation protein TEL2 homolog [K11137]
akt1s1 (128378941): uncharacterized protein akt1s1 [K16184]
eif2ak1 (128381246): eukaryotic translation initiation factor 2-alpha kinase 1 isoform X1 [K16194; EC 2.7.11.1]
128372548: interferon-induced, double-stranded RNA-activated protein kinase-like [K16195; EC 2.7.11.1]
128372550: eukaryotic translation initiation factor 2-alpha kinase 3-like [K16195; EC 2.7.11.1]
128373087: interferon-induced, double-stranded RNA-activated protein kinase-like [K16195; EC 2.7.11.1]
eif2ak4 (128375402): eIF-2-alpha kinase GCN2 [K16196; EC 2.7.11.1]
ppp1r15b (128358741): protein phosphatase 1 regulatory subunit 15B [K17558]
trib3 (128356102): tribbles homolog 3 [K19518]
grb10b (128365983): growth factor receptor-bound protein 10 isoform X1 [K20064]
128373975: growth factor receptor-bound protein 10 [K20064]
si:dkeyp-97e7.9 (128355207): LOW QUALITY PROTEIN: DEP domain-containing mTOR-interacting protein [K20402]
deptor (128366806): DEP domain-containing mTOR-interacting protein isoform X1 [K20402]
tti1 (128357347): TELO2-interacting protein 1 homolog [K20403]
fgf21 (128381675): fibroblast growth factor 21 [K22429]
chchd2 (128360359): coiled-coil-helix-coiled-coil-helix domain-containing protein 2 [K22758]
chchd10 (128369497): coiled-coil-helix-coiled-coil-helix domain-containing protein 10 [K22759]
oma1 (128361365): metalloendopeptidase OMA1, mitochondrial [K23010; EC 3.4.24.-]

Name of this pathway: Integrated stress response (ISR) signaling pathway - Scomber japonicus (chub mackerel)
KEGG pathway sjo04156
Class: Cellular Processes > Cell growth and death
